Organism: Bellilinea caldifistulae. Proteins placed by automatic annotation (unreviewed entries).

Other members. Genes: AC812_10160 (A0A0P6X4Q2)

Pathway: isopentenyl diphosphate biosynthesis via mevalonate pathway (isoprenoid biosynthesis) in Bellilinea caldifistulae.
